Roseitalea-porphyridii (paromita98/RECONSTRUCTION-OF-GENOME-SCALE-METABOLIC-MODEL): 1,2-dichlorobenzene degradation
Organism: Roseitalea porphyridii
4 reactions.

reaction | equation | compartment | EC | gene rule | PMID
rxn04646_c0: rxn04646 | H+ + O2 + NADH + Trichlorobenzene A => NAD + 3,4,6-Trichloro-cis-1,2-dihydroxycyclohexa-3,5-diene | cytosol | 1.14.12.26 | - | -
rxn04671_c0: rxn04671 | H+ + O2 + NADH + Chlorobenzene => NAD + 3-Chloro-cis-1,2-dihydroxycyclohexa-3,5-diene | cytosol | 1.14.12.26 | - | -
rxn25893_c0: RXN-9853 | H+ + O2 + NADH + 1,3-Dichlorobenzene => NAD + (1R,2S)-3,5-dichlorocyclohexa-3,5-diene-1,2-diol | cytosol | 1.14.12.26 | - | -
rxn25906_c0: RXN-9878 | H+ + O2 + NADH + o-Dichlorobenzene => NAD + (1R,2S)-3,4-dichlorocyclohexa-3,5-diene-1,2-diol | cytosol | 1.14.12.26 | - | -